DNA replication in Leptotrichia wadei

Class: Genetic information processing. Proteins placed by automatic annotation (unreviewed entries).

Member: ribonucleoside-diphosphate reductase (EC 1.17.4.1). Genes: HMPREF3180_02092 (A0A133ZXK0), HMPREF3180_01339 (A0A134AB21)
  a 2'-deoxyribonucleoside 5'-diphosphate + [thioredoxin]-disulfide + H2O = a ribonucleoside 5'-diphosphate + [thioredoxin]-dithiol [RHEA:23252]
